L-arabinan degradation in Salipaludibacillus aurantiacus

Class: Glycan metabolism. Proteins placed by automatic annotation (unreviewed entries).

Other members. Genes: SAMN05518684_11316 (A0A1H9VWM7)
